Organism: Oryza alta
Source: MapMan bin assignment (PLAZA 5.0)

Genes assigned to this bin (2):
- GWHGAZTO088416
- GWHGAZTO039656

MapMan bin: Vesicle trafficking > post-Golgi trafficking > vesicle tethering > RAB-GTPase guanyl-nucleotide exchange > RAB-H1 GTPase nucleotide exchange factor (LOT)
Identifier: 22.3.4.3.1
Parent bin: Vesicle trafficking > post-Golgi trafficking > vesicle tethering > RAB-GTPase guanyl-nucleotide exchange
